Enterococcus faecalis HA-1

Carbohydrate-active enzymes of this genome, by CAZy family (locus or protein name [GenBank protein]).
Taxonomy ID: 1351
Lineage: cellular organisms; Bacteria; Bacillati; Bacillota; Bacilli; Lactobacillales; Enterococcaceae; Enterococcus
Glycoside Hydrolases (GH) in 49 proteins; GlycosylTransferases (GT) in 25 proteins; Polysaccharide Lyases (PL) in 1 proteins; Carbohydrate Esterases (CE) in 4 proteins; Auxiliary Activitys (AA) in 2 proteins; Carbohydrate-Binding Modules (CBM) in 9 proteins

GH1 (7): FHO10_14425 (AscB) [QDB77703.1]; FHO10_10550 [QDB77004.1]; FHO10_14320 [QDB77683.1]; FHO10_14420 [QDB77702.1]; FHO10_09335 [QDB76792.1]; FHO10_04125 [QDB75833.1]; FHO10_07835 [QDB76511.1]
GH2 (1): FHO10_03585 (EbgA) [QDB75730.1]
GH3 (1): FHO10_09360 [QDB76796.1]
GH4 (1): FHO10_08455 [QDB76631.1]
GH13 (3): FHO10_08775 [QDB76691.1]; FHO10_08770 [QDB76690.1]; FHO10_07855 [QDB76514.1]
GH18 (2): FHO10_14235 [QDB77667.1]; FHO10_03125 [QDB75646.1]
GH18+GH20 (1): FHO10_15110 [QDB77803.1]
GH23 (3): FHO10_10880 [QDB77066.1]; FHO10_08255 [QDB76592.1]; FHO10_00360 [QDB75148.1]
GH24 (1): FHO10_00060 [QDB75076.1]
GH25 (1): FHO10_05550 [QDB76101.1]
GH25+CBM50+CBM50 (2): FHO10_11210 [QDB77124.1]; FHO10_06195 [QDB76216.1]
GH31 (1): FHO10_13235 [QDB77494.1]
GH32 (1): FHO10_07850 [QDB77892.1]
GH35 (1): FHO10_06805 [QDB76320.1]
GH38 (1): FHO10_07280 [QDB76412.1]
GH63 (1): FHO10_00505 [QDB75164.1]
GH65 (2): FHO10_11005 [QDB77091.1]; FHO10_01780 [QDB75393.1]
GH73 (2): FHO10_14670 [QDB77721.1]; FHO10_05085 [QDB76013.1]
GH73+CBM50 (1): FHO10_07940 [QDB76530.1]
GH73+CBM50+CBM50 (1): FHO10_03970 [QDB75802.1]
GH73+CBM50+CBM50+CBM50+CBM50+CBM50+CBM50 (1): FHO10_12070 [QDB77280.1]
GH88 (1): FHO10_05250 [QDB76044.1]
GH92 (1): FHO10_05345 [QDB76061.1]
GH94 (1): FHO10_09355 [QDB76795.1]
GH101 (1): FHO10_06830 [QDB76325.1]
GH105 (1): FHO10_13915 [QDB77610.1]
GH125 (1): FHO10_07275 [QDB76411.1]
GH126 (1): FHO10_11705 [QDB77928.1]
GH136 (1): FHO10_05280 [QDB76050.1]
GH154 (1): FHO10_05245 [QDB76043.1]
GH170 (3): FHO10_04715 [QDB75944.1]; FHO10_08180 [QDB76577.1]; FHO10_11935 [QDB77255.1]
GT2 (9): FHO10_11690 [QDB77207.1]; FHO10_05485 [QDB76088.1]; FHO10_05540 [QDB76099.1]; FHO10_02880 [QDB75605.1]; FHO10_05515 [QDB76094.1]; FHO10_05450 [QDB76081.1]; FHO10_05570 [QDB76104.1]; FHO10_05460 [QDB76083.1]; FHO10_04460 [QDB75895.1]
GT2+GT2 (2): FHO10_04465 [QDB75896.1]; FHO10_05520 [QDB76095.1]
GT4 (2): FHO10_03000 [QDB75622.1]; FHO10_02995 [QDB75621.1]
GT8 (2): FHO10_06780 [QDB76315.1]; FHO10_06775 [QDB76314.1]
GT26 (1): FHO10_09680 [QDB76860.1]
GT28 (1): FHO10_10680 (MurG) [QDB77030.1]
GT51 (3): FHO10_12660 [QDB77392.1]; FHO10_09810 [QDB76883.1]; FHO10_07115 [QDB76380.1]
GT119 (4): FHO10_04610 [QDB75924.1]; FHO10_09050 [QDB76736.1]; FHO10_04405 [QDB75885.1]; FHO10_09045 [QDB76735.1]
GTnc (1): FHO10_05455 [QDB76082.1]
CE4 (1): FHO10_06740 [QDB76308.1]
CE7 (1): FHO10_09370 [QDB76798.1]
CE9 (2): FHO10_08950 (NagA) [QDB76718.1]; FHO10_02320 (NagA) [QDB75498.1]
AA10 (2): FHO10_14230 [QDB77666.1]; FHO10_01335 [QDB75311.1]
CBM32+PL8 (1): FHO10_02385 [QDB75511.1]
CBM34+GH13 (1): FHO10_08780 [QDB76692.1]
CBM50 (2): FHO10_13840 [QDB77598.1]; FHO10_04490 [QDB75901.1]